L-lysine biosynthesis via DAP pathway in Paenimyroides ummariense

Class: Amino-acid biosynthesis. Proteins placed by automatic annotation (unreviewed entries).

Sub-pathway: (S)-tetrahydrodipicolinate from L-aspartate
Step 1 of 4: aspartate kinase (EC 2.7.2.4). Genes: SAMN05421741_10556 (A0A1I4YUB7), SAMN05421741_106147 (A0A1I4ZPJ7)
  L-aspartate + ATP = 4-phospho-L-aspartate + ADP [RHEA:23776]
Step 1 of 4: aspartate kinase (EC 2.7.2.4); homoserine dehydrogenase (EC 1.1.1.3). Genes: SAMN05421741_10534 (A0A1I4YTV3)
  L-aspartate + ATP = 4-phospho-L-aspartate + ADP [RHEA:23776]
  L-homoserine + NAD(+) = L-aspartate 4-semialdehyde + NADH + H(+) [RHEA:15757]
  L-homoserine + NADP(+) = L-aspartate 4-semialdehyde + NADPH + H(+) [RHEA:15761]
Step 2 of 4: aspartate-semialdehyde dehydrogenase (EC 1.2.1.11). Genes: asd (SAMN05421741_11923, A0A1I5E7P2)
  L-aspartate 4-semialdehyde + phosphate + NADP(+) = 4-phospho-L-aspartate + NADPH + H(+) [RHEA:24284]
Step 3 of 4: 4-hydroxy-tetrahydrodipicolinate synthase (EC 4.3.3.7). Genes: dapA (SAMN05421741_12053, A0A1I5EGU0)
  L-aspartate 4-semialdehyde + pyruvate = (2S,4S)-4-hydroxy-2,3,4,5-tetrahydrodipicolinate + H2O + H(+) [RHEA:34171]
Step 4 of 4: 4-hydroxy-tetrahydrodipicolinate reductase (EC 1.17.1.8). Genes: dapB (SAMN05421741_107102, A0A1I5A525)
  (S)-2,3,4,5-tetrahydrodipicolinate + NADP(+) + H2O = (2S,4S)-4-hydroxy-2,3,4,5-tetrahydrodipicolinate + NADPH + H(+) [RHEA:35331]
  (S)-2,3,4,5-tetrahydrodipicolinate + NAD(+) + H2O = (2S,4S)-4-hydroxy-2,3,4,5-tetrahydrodipicolinate + NADH + H(+) [RHEA:35323]

Sub-pathway: DL-2,6-diaminopimelate from LL-2,6-diaminopimelate
Step 1 of 1: diaminopimelate epimerase (EC 5.1.1.7). Genes: dapF (SAMN05421741_10718, A0A1I4ZXM5)
  (2S,6S)-2,6-diaminopimelate = meso-2,6-diaminopimelate [RHEA:15393]

Sub-pathway: L-lysine from DL-2,6-diaminopimelate
Step 1 of 1: diaminopimelate decarboxylase (EC 4.1.1.20). Genes: lysA (SAMN05421741_10446, A0A1I4Y729)
  meso-2,6-diaminopimelate + H(+) = L-lysine + CO2 [RHEA:15101]
